Phenylalanine metabolism in Pluralibacter gergoviae FB2
Subsystem of EMBL GEMs Pluralibacter gergoviae FB2, a genome-scale metabolic model of Pluralibacter gergoviae FB2. It holds 3 reactions and 11 genes.
The model file names no subsystems; reactions are grouped by the subsystem or pathway that their identifiers have in BiGG, VMH, KEGG or MetaCyc, so a group may be only a fragment of its pathway.

1. Phenylacetyl-CoA oxygenase/reductase (PHACOAOR)
   H2 + O2 + Phenylacetyl-CoA → 1,2-Dihydroxy-1,2-dihydrophenylacetyl-CoA  (cytosol)
   Genes: (WP_043082885.1 and btsR and WP_043082887.1 and WP_043084651.1 and A8H26_RS21590) or (paaE and WP_043084236.1 and WP_043084239.1 and paaB and paaA)

2. L-Phenylalanine carboxy-lyase (PHYCBOXL), EC 4.1.1.53
   H+ + L-Phenylalanine → CO2 + Phenethylamine  (cytosol)

3. Phenethylamine oxidase (PEAMNO), EC 1.4.3.6
   H2O + O2 + Phenethylamine → Hydrogen peroxide + Ammonium + Phenylacetaldehyde  (cytosol)
   Genes: WP_043086630.1

Genes: WP_043086630.1, WP_043082885.1, btsR, WP_043082887.1, WP_043084651.1, A8H26_RS21590, paaE, WP_043084236.1, WP_043084239.1, paaB, paaA